Organism: Anthoceros agrestis
Source: MapMan bin assignment (PLAZA 5.0)

Genes assigned to this bin (1):
- AagrBONN_evm.TU.Sc2ySwM_344.4288

MapMan bin: Cellular respiration > oxidative phosphorylation > cytochrome c oxidase complex > accessory assembly components > component COX19
Identifier: 2.4.5.2.7
Parent bin: Cellular respiration > oxidative phosphorylation > cytochrome c oxidase complex > accessory assembly components
